# Various types of N-glycan biosynthesis - Glossina fuscipes (tsetse fly)
KEGG pathway gfs00513
Organism: Glossina fuscipes (tsetse fly) (Eukaryotes > Animals > Insects > Diptera)
Projected from a reference pathway through KEGG orthologs, so not all of it need apply to this organism.
Class: Metabolism > Glycan biosynthesis and metabolism

Reactions
(Glc)3 (GlcNAc)2 (Man)9 (PP-Dol)1 + Protein asparagine => Dolichyl diphosphate + (Glc)3 (GlcNAc)2 (Man)9 (Asn)1. Protein asparagine + G00008 <=> Dolichyl diphosphate + G00009 (R05976, EC 2.4.99.18). Catalysed by dolichyl-diphosphooligosaccharide---protein glycosyltransferase subunit 4: 119641628; dolichyl-diphosphooligosaccharide---protein glycosyltransferase: Stt3B (119640811), Stt3A (119644669); dolichyl-diphosphooligosaccharide---protein glycosyltransferase subunit 1 (ribophorin I): 119642975; dolichyl-diphosphooligosaccharide---protein glycosyltransferase subunit 2 (ribophorin II): OstDelta (119636630); dolichyl-diphosphooligosaccharide---protein glycosyltransferase subunit DAD1/OST2: Dad1 (119640442); dolichyl-diphosphooligosaccharide---protein glycosyltransferase subunit DDOST/WBP1: Ost48 (119637255); dolichyl-diphosphooligosaccharide---protein glycosyltransferase subunit MAGT1/TUSC3: Ostgamma (119633346); oligosaccharyltransferase complex subunit OSTC: 119632847; transmembrane protein 258: kud (119631284); dolichyl-diphosphooligosaccharide--protein glycosyltransferase subunit KCP2: 119638114.
(GlcNAc)2 (Man)9 (Asn)1 => (GlcNAc)2 (Man)8 (Asn)1. H2O + G00011 <=> D-Mannose + G10694 (R06722, EC 3.2.1.209). Catalysed by endoplasmic reticulum Man9GlcNAc2 1,2-alpha-mannosidase: 119644112, 119644128.
(GlcNAc)2 (Man)8 (Asn)1 => (GlcNAc)2 (Man)5 (Asn)1. G10694 + 3 H2O <=> G00012 + 3 D-Mannose (R12479, EC 3.2.1.113). Catalysed by mannosyl-oligosaccharide alpha-1,2-mannosidase: alpha-Man-Ia (119634159).
(GlcNAc)2 (Man)5 (Asn)1 => (GlcNAc)3 (Man)5 (Asn)1. UDP-N-acetyl-D-glucosamine + G00012 <=> UDP + G00013 (R05983, EC 2.4.1.101). Catalysed by alpha-1,3-mannosyl-glycoprotein beta-1,2-N-acetylglucosaminyltransferase: 119638617.
(GlcNAc)3 (Man)5 (Asn)1 => (GlcNAc)3 (Man)3 (Asn)1. G00013 + 2 H2O <=> G00014 + 2 alpha-D-Mannose (R05984, EC 3.2.1.114). Catalysed by alpha-mannosidase II: alpha-Man-IIa (119635041).
(GlcNAc)3 (Man)3 (Asn)1 => (GlcNAc)4 (Man)3 (Asn)1. UDP-N-acetyl-D-glucosamine + G00014 <=> UDP + G00015 (R05985, EC 2.4.1.143). Catalysed by alpha-1,6-mannosyl-glycoprotein beta-1,2-N-acetylglucosaminyltransferase: 119640797, 119640839, 119640958.
(GlcNAc)4 (Man)3 (Asn)1 => Core fucose. GDP-L-fucose + G00015 <=> GDP + Core fucose (R05988, EC 2.4.1.68). Catalysed by glycoprotein 6-alpha-L-fucosyltransferase: FucT6 (119640306).
(GlcNAc)4 (Man)3 (Xyl)1 (Asn)1 => (GlcNAc)4 (LFuc)1 (Man)3 (Xyl)1 (Asn)1. GDP-L-fucose + G00179 <=> GDP + G13056 (R09318, EC 2.4.1.214). Catalysed by glycoprotein 3-alpha-L-fucosyltransferase: 119633569.
(GlcNAc)3 (Man)3 (Asn)1 => (GlcNAc)3 (LFuc)1 (Man)3 (Asn)1. GDP-L-fucose + G00014 <=> GDP + G10770 (R09319, EC 2.4.1.68). Catalysed by glycoprotein 6-alpha-L-fucosyltransferase: FucT6.
(Gal)1 (GlcNAc)3 (LFuc)1 (Man)3 (Asn)1 => (Gal)1 (GlcNAc)2 (LFuc)1 (Man)3 (Asn)1. G13057 + H2O <=> N-Acetyl-D-glucosamine + G13058 (R09323, EC 3.2.1.52). Catalysed by hexosaminidase: 119639639, isoform.
(Gal)1 (GlcNAc)2 (LFuc)1 (Man)3 (Asn)1 => (Gal)1 (GlcNAc)2 (LFuc)2 (Man)3 (Asn)1. GDP-L-fucose + G13058 <=> GDP + G13059 (R09324, EC 2.4.1.-). Catalysed by alpha-1,3-fucosyltransferase: 119640724.
(GlcNAc)3 (LFuc)1 (Man)3 (Asn)1 => (GlcNAc)3 (LFuc)2 (Man)3. GDP-L-fucose + G10770 <=> GDP + G05477 (R11318, EC 2.4.1.214). Catalysed by glycoprotein 3-alpha-L-fucosyltransferase: 119633569.
(GlcNAc)3 (LFuc)2 (Man)3 => (GlcNAc)2 (LFuc)2 (Man)3 (Asn)1. G05477 + H2O <=> G10920 + N-Acetyl-D-glucosamine (R11317, EC 3.2.1.52). Catalysed by beta-hexosaminidase Fdl: 119638249, 119642170.
UDP-N-acetyl-D-glucosamine + N-Acetyl-D-glucosaminyldiphosphodolichol <=> UDP + N,N'-Chitobiosyldiphosphodolichol (R05970, EC 2.4.1.141). Catalysed by beta-1,4-N-acetylglucosaminyltransferase: Alg13 (119634522); beta-1,4-N-acetylglucosaminyltransferase: Alg14 (119632512).
GDP-D-mannose + N,N'-Chitobiosyldiphosphodolichol <=> GDP + G00003 (R05972, EC 2.4.1.142). Catalysed by beta-1,4-mannosyltransferase: Alg1 (119642776).
GDP-D-mannose + G00003 <=> GDP + G00004 (R05973, EC 2.4.1.132). Catalysed by alpha-1,3/alpha-1,6-mannosyltransferase: Alg2 (119633260).
G00005 + GDP-D-mannose <=> G10526 + GDP (R06127, EC 2.4.1.131). Catalysed by alpha-1,2-mannosyltransferase: Alg11 (119637950).
G10526 + GDP-D-mannose <=> G00006 + GDP (R06128, EC 2.4.1.131). Catalysed by alpha-1,2-mannosyltransferase: Alg11.
GDP-D-mannose + G00004 <=> GDP + G00005 (R06238, EC 2.4.1.257). Catalysed by alpha-1,3/alpha-1,6-mannosyltransferase: Alg2.
Dolichyl phosphate D-mannose + G00006 <=> Dolichyl phosphate + G10595 (R06258, EC 2.4.1.258). Catalysed by alpha-1,3-mannosyltransferase: Alg3 (119635801).
Dolichyl phosphate D-mannose + G10596 <=> Dolichyl phosphate + G10597 (R06260, EC 2.4.1.260). Catalysed by alpha-1,6-mannosyltransferase: Alg12 (119634679).
Dolichyl phosphate D-mannose + G10597 <=> Dolichyl phosphate + G00007 (R06261, EC 2.4.1.261). Catalysed by alpha-1,2-mannosyltransferase: Alg9 (119640000).

Interactions and regulation (reference wiring, genes placed by orthology)
119644112 [MAN1B]/119644128 [MAN1B] is linked to alpha-Man-Ia (relation type not given).
alpha-Man-Ia is linked to 119638617 [MGAT1] (relation type not given).
119638617 [MGAT1] is linked to alpha-Man-IIa (relation type not given).
alpha-Man-IIa is linked to 119640797 [MGAT2]/119640839 [MGAT2]/119640958 [MGAT2] (relation type not given).
119633569 [glycoprotein 3-alpha-L-fucosyltransferase] is linked to Hexo2 group (Hexo2, Hexo1, 119638226 [HEXA_B], 119639963 [HEXA_B]) (relation type not given).

Other genes on the map
FucTA (119632455): glycoprotein 3-alpha-L-fucosyltransferase
Hexo2 (119637683): chitooligosaccharidolytic beta-N-acetylglucosaminidase [K12373; EC 3.2.1.52]
Hexo1 (119637739): chitooligosaccharidolytic beta-N-acetylglucosaminidase [K12373; EC 3.2.1.52]
119638226: chitooligosaccharidolytic beta-N-acetylglucosaminidase-like [K12373; EC 3.2.1.52]
119639963: chitooligosaccharidolytic beta-N-acetylglucosaminidase-like isoform X1 [K12373; EC 3.2.1.52]

Modules complete in this genome
N-glycosylation by oligosaccharyltransferase (M00072)
